UDP-N-acetyl-alpha-D-glucosamine biosynthesis in Zhongshania antarctica

Class: Nucleotide-sugar biosynthesis. Proteins placed by automatic annotation (unreviewed entries).

Sub-pathway: UDP-N-acetyl-alpha-D-glucosamine from N-acetyl-alpha-D-glucosamine 1-phosphate
Step 1 of 1: UDP-N-acetylglucosamine diphosphorylase (EC 2.7.7.23); glucosamine-1-phosphate N-acetyltransferase (EC 2.3.1.157). Genes: glmU (HNQ57_002247, A0A840R423)
  N-acetyl-alpha-D-glucosamine 1-phosphate + UTP + H(+) = UDP-N-acetyl-alpha-D-glucosamine + diphosphate [RHEA:13509]
  alpha-D-glucosamine 1-phosphate + acetyl-CoA = N-acetyl-alpha-D-glucosamine 1-phosphate + CoA + H(+) [RHEA:13725]
